Chondroitin sulfate biosynthesis in Clarias magur

Class: Glycan metabolism. Proteins placed by automatic annotation (unreviewed entries).

Member: protein xylosyltransferase (EC 2.4.2.26). Genes: xylt1 (DAT39_018825, A0A8J4UAG2), xylt2 (DAT39_002106, A0A8J4XAI0)
  L-seryl-[protein] + UDP-alpha-D-xylose = 3-O-(beta-D-xylosyl)-L-seryl-[protein] + UDP + H(+) [RHEA:50192]
